Protein glycosylation in Dinoponera quadriceps

Class: Protein modification. Proteins placed by automatic annotation (unreviewed entries).

Member: alpha-1,3-mannosyl-glycoprotein 2-beta-N-acetylglucosaminyltransferase (EC 2.4.1.101). Genes: LOC106744521 (A0A6P3X960)
  N(4)-(alpha-D-Man-(1->3)-[alpha-D-Man-(1->3)-[alpha-D-Man-(1->6)]-alpha-D-Man-(1->6)]-beta-D-Man-(1->4)-beta-D-GlcNAc-(1->4)-beta-D-GlcNAc)-L-asparaginyl-[protein] (N-glucan mannose isomer 5A1,2) + UDP-N-acetyl-alpha-D-glucosamine = N(4)-{beta-D-GlcNAc-(1->2)-alpha-D-Man-(1->3)-[alpha-D-Man-(1->3)-[alpha-D-Man-(1->6)]-alpha-D-Man-(1->6)]-beta-D-Man-(1->4)-beta-D-GlcNAc-(1->4)-beta-D-GlcNAc}-L-asparaginyl-[protein] + UDP + H(+) [RHEA:11456]
Member: alpha-1,6-mannosyl-glycoprotein 2-beta-N-acetylglucosaminyltransferase (EC 2.4.1.143). Genes: LOC106748266 (A0A6P3XUD6)
  an N(4)-{beta-D-GlcNAc-(1->2)-alpha-D-Man-(1->3)-[alpha-D-Man-(1->6)]-beta-D-Man-(1->4)-beta-D-GlcNAc-(1->4)-beta-D-GlcNAc}-L-asparaginyl-[protein] + UDP-N-acetyl-alpha-D-glucosamine = N(4)-{beta-D-GlcNAc-(1->2)-alpha-D-Man-(1->3)-[beta-D-GlcNAc-(1->2)-alpha-D-Man-(1->6)]-beta-D-Man-(1->4)-beta-D-GlcNAc-(1->4)-beta-D-GlcNAc}-L-asparaginyl-[protein] + UDP + H(+) [RHEA:12941]
Member: glycoprotein 6-alpha-L-fucosyltransferase (EC 2.4.1.68). Genes: LOC106742315 (A0A6P3WXK4)
  N(4)-{beta-D-GlcNAc-(1->2)-alpha-D-Man-(1->3)-[beta-D-GlcNAc-(1->2)-alpha-D-Man-(1->6)]-beta-D-Man-(1->4)-beta-D-GlcNAc-(1->4)-beta-D-GlcNAc}-L-asparaginyl-[protein] + GDP-beta-L-fucose = an N(4)-{beta-D-GlcNAc-(1->2)-alpha-D-Man-(1->3)-[beta-D-GlcNAc-(1->2)-alpha-D-Man-(1->6)]-beta-D-Man-(1->4)-beta-D-GlcNAc-(1->4)-[alpha-L-Fuc-(1->6)]-beta-D-GlcNAc}-L-asparaginyl-[protein] + GDP + H(+) [RHEA:12985]
Member: UDP-N-acetylglucosamine--dolichyl-phosphate N-acetylglucosaminephosphotransferase (EC 2.7.8.15). Genes: LOC106750770 (A0A6P3YA07)
  a di-trans,poly-cis-dolichyl phosphate + UDP-N-acetyl-alpha-D-glucosamine = an N-acetyl-alpha-D-glucosaminyl-diphospho-di-trans,poly-cis-dolichol + UMP [RHEA:13289]
Member: dolichyldiphosphatase (EC 3.6.1.43). Genes: LOC106741919 (A0A6P3WUL1)
  a di-trans,poly-cis-dolichyl diphosphate + H2O = a di-trans,poly-cis-dolichyl phosphate + phosphate + H(+) [RHEA:14385]
Member: xylosylprotein 4-beta-galactosyltransferase (EC 2.4.1.133). Genes: LOC106749752 (A0A6P3Y2A1)
  3-O-(beta-D-xylosyl)-L-seryl-[protein] + UDP-alpha-D-galactose = 3-O-(beta-D-galactosyl-(1->4)-beta-D-xylosyl)-L-seryl-[protein] + UDP + H(+) [RHEA:15297]
Member: dolichyl-phosphate-mannose--protein mannosyltransferase (EC 2.4.1.109). Genes: LOC106743891 (A0A6P3X5S3), LOC106746419 (A0A6P3XJU3), LOC106748426 (A0A6P3XWU1), LOC106750732 (A0A6P3Y6U3)
  a di-trans,poly-cis-dolichyl beta-D-mannosyl phosphate + L-seryl-[protein] = 3-O-(alpha-D-mannosyl)-L-seryl-[protein] + a di-trans,poly-cis-dolichyl phosphate + H(+) [RHEA:17377]
  a di-trans,poly-cis-dolichyl beta-D-mannosyl phosphate + L-threonyl-[protein] = 3-O-(alpha-D-mannosyl)-L-threonyl-[protein] + a di-trans,poly-cis-dolichyl phosphate + H(+) [RHEA:53396]
Member: dolichyl-phosphate beta-D-mannosyltransferase (EC 2.4.1.83). Genes: LOC106746213 (A0A6P3XHR7)
  a di-trans,poly-cis-dolichyl phosphate + GDP-alpha-D-mannose = a di-trans,poly-cis-dolichyl beta-D-mannosyl phosphate + GDP [RHEA:21184]
Member: dolichyl-diphosphooligosaccharide--protein glycotransferase (EC 2.4.99.18). Genes: LOC106743741 (A0A6P3X4X4), LOC106747368 (A0A6P3XPH9)
  a di-trans,poly-cis-dolichyl diphosphooligosaccharide + L-asparaginyl-[protein] = N(4)-(oligosaccharide-(1->4)-N-acetyl-beta-D-glucosaminyl-(1->4)-N-acetyl-beta-D-glucosaminyl)-L-asparaginyl-[protein] + a di-trans,poly-cis-dolichyl diphosphate + H(+) [RHEA:22980]
Member: galactosylgalactosylxylosylprotein 3-beta-glucuronosyltransferase (EC 2.4.1.135). Genes: LOC106744255 (A0A6P3X7Y1), LOC106745968 (A0A6P3XGH4)
  3-O-(beta-D-galactosyl-(1->3)-beta-D-galactosyl-(1->4)-beta-D-xylosyl)-L-seryl-[protein] + UDP-alpha-D-glucuronate = 3-O-(beta-D-GlcA-(1->3)-beta-D-Gal-(1->3)-beta-D-Gal-(1->4)-beta-D-Xyl)-L-seryl-[protein] + UDP + H(+) [RHEA:24168]
Member: GDP-Man:Man1GlcNAc2-PP-dolichol alpha-1,3-mannosyltransferase (EC 2.4.1.132); GDP-Man:Man2GlcNAc2-PP-dolichol alpha-1,6-mannosyltransferase (EC 2.4.1.257). Genes: LOC106751846 (A0A6P3YDK3)
  a beta-D-Man-(1->4)-beta-D-GlcNAc-(1->4)-alpha-D-GlcNAc-diphospho-di-trans,poly-cis-dolichol + GDP-alpha-D-mannose = an alpha-D-Man-(1->3)-beta-D-Man-(1->4)-beta-D-GlcNAc-(1->4)-alpha-D-GlcNAc-diphospho-di-trans,poly-cis-dolichol + GDP + H(+) [RHEA:29515]
  an alpha-D-Man-(1->3)-beta-D-Man-(1->4)-beta-D-GlcNAc-(1->4)-alpha-D-GlcNAc-diphospho-di-trans,poly-cis-dolichol + GDP-alpha-D-mannose = an alpha-D-Man-(1->3)-[alpha-D-Man-(1->6)]-beta-D-Man-(1->4)-beta-D-GlcNAc-(1->4)-alpha-D-GlcNAc-diphospho-di-trans,poly-cis-dolichol + GDP + H(+) [RHEA:29519]
Member: GDP-Man:Man3GlcNAc2-PP-dolichol alpha-1,2-mannosyltransferase (EC 2.4.1.131). Genes: LOC106740824 (A0A6P3WNX9)
  an alpha-D-Man-(1->3)-[alpha-D-Man-(1->6)]-beta-D-Man-(1->4)-beta-D-GlcNAc-(1->4)-alpha-D-GlcNAc-diphospho-di-trans,poly-cis-dolichol + 2 GDP-alpha-D-mannose = an alpha-D-Man-(1->2)-alpha-D-Man-(1->2)-alpha-D-Man-(1->3)-[alpha-D-Man-(1->6)]-beta-D-Man-(1->4)-beta-D-GlcNAc-(1->4)-alpha-D-GlcNAc-diphospho-di-trans,poly-cis-dolichol + 2 GDP + 2 H(+) [RHEA:29523]
Member: dolichyl-P-Man:Man7GlcNAc2-PP-dolichol alpha-1,6-mannosyltransferase (EC 2.4.1.260). Genes: LOC106743760 (A0A6P3X5A1)
  an alpha-D-Man-(1->2)-alpha-D-Man-(1->2)-alpha-D-Man-(1->3)-[alpha-D-Man-(1->2)-alpha-D-Man-(1->3)-alpha-D-Man-(1->6)]-beta-D-Man-(1->4)-beta-D-GlcNAc-(1->4)-alpha-D-GlcNAc-diphospho-di-trans,poly-cis-dolichol + a di-trans,poly-cis-dolichyl beta-D-mannosyl phosphate = an alpha-D-Man-(1->2)-alpha-D-Man-(1->2)-alpha-D-Man-(1->3)-[alpha-D-Man-(1->2)-alpha-D-Man-(1->3)-[alpha-D-Man-(1->6)]-alpha-D-Man-(1->6)]-beta-D-Man-(1->4)-beta-D-GlcNAc-(1->4)-alpha-D-GlcNAc-diphospho-di-trans,poly-cis-dolichol + a di-trans,poly-cis-dolichyl phosphate + H(+) [RHEA:29535]
Member. Genes: LOC106748835 (A0A6P3XXD3)
  3-O-[beta-D-Xyl-(1->4)-Rib-ol-P-Rib-ol-P-3-beta-D-GalNAc-(1->3)-beta-D-GlcNAc-(1->4)-(O-6-P-alpha-D-Man)]-Thr-[protein] + UDP-alpha-D-glucuronate = 3-O-[beta-D-GlcA-(1->3)-beta-D-Xyl-(1->4)-Rib-ol-P-Rib-ol-P-3-beta-D-GalNAc-(1->3)-beta-D-GlcNAc-(1->4)-(O-6-P-alpha-D-Man)]-Thr-[protein] + UDP + H(+) [RHEA:46860]
Member: polypeptide N-acetylgalactosaminyltransferase (EC 2.4.1.41). Genes: LOC106742075 (A0A6P3WVJ0), LOC106744888 (A0A6P3XAR4), LOC106749106 (A0A6P3Y0K7), LOC106751803 (A0A6P3YBM4)
  L-threonyl-[protein] + UDP-N-acetyl-alpha-D-galactosamine = a 3-O-[N-acetyl-alpha-D-galactosaminyl]-L-threonyl-[protein] + UDP + H(+) [RHEA:52424]
  L-seryl-[protein] + UDP-N-acetyl-alpha-D-galactosamine = a 3-O-[N-acetyl-alpha-D-galactosaminyl]-L-seryl-[protein] + UDP + H(+) [RHEA:23956]
Member: ditrans,polycis-polyprenyl diphosphate synthase [(2E,6E)-farnesyl diphosphate specific] (EC 2.5.1.87). Genes: LOC106749871 (A0A6P3Y317)
  n isopentenyl diphosphate + (2E,6E)-farnesyl diphosphate = a di-trans,poly-cis-polyprenyl diphosphate + n diphosphate [RHEA:53008]
Member: dolichyl-phosphate-mannose--protein mannosyltransferase (EC 2.4.1.109). Genes: LOC106744081 (A0A6P3X6U4), LOC106746419 (A0A6P3XJ89), LOC106748692 (A0A6P3XY01)
  a di-trans,poly-cis-dolichyl beta-D-mannosyl phosphate + L-threonyl-[protein] = 3-O-(alpha-D-mannosyl)-L-threonyl-[protein] + a di-trans,poly-cis-dolichyl phosphate + H(+) [RHEA:53396]
  a di-trans,poly-cis-dolichyl beta-D-mannosyl phosphate + L-seryl-[protein] = 3-O-(alpha-D-mannosyl)-L-seryl-[protein] + a di-trans,poly-cis-dolichyl phosphate + H(+) [RHEA:17377]
Member. Genes: LOC106740944 (A0A6P3WP68)
  N(4)-(alpha-D-Man-(1->2)-alpha-D-Man-(1->2)-alpha-D-Man-(1->3)-[alpha-D-Man-(1->2)-alpha-D-Man-(1->3)-[alpha-D-Man-(1->2)-alpha-D-Man-(1->6)]-alpha-D-Man-(1->6)]-beta-D-Man-(1->4)-beta-D-GlcNAc-(1->4)-beta-D-GlcNAc)-L-asparaginyl-[protein] (N-glucan mannose isomer 9A1,2,3B1,2,3) + UDP-alpha-D-glucose = N(4)-(alpha-D-Glc-(1->3)-alpha-D-Man-(1->2)-alpha-D-Man-(1->2)-alpha-D-Man-(1->3)-[alpha-D-Man-(1->2)-alpha-D-Man-(1->3)-[alpha-D-Man-(1->2)-alpha-D-Man-(1->6)]-alpha-D-Man-(1->6)]-beta-D-Man-(1->4)-beta-D-GlcNAc-(1->4)-beta-D-GlcNAc)-L-asparaginyl-[protein] + UDP + H(+) [RHEA:61304]
Member: peptide-O-fucosyltransferase (EC 2.4.1.221). Genes: LOC106746801 (A0A6P3XLH6)
  L-threonyl-[protein] + GDP-beta-L-fucose = 3-O-(alpha-L-fucosyl)-L-threonyl-[protein] + GDP + H(+) [RHEA:70491]
  L-seryl-[protein] + GDP-beta-L-fucose = 3-O-(alpha-L-fucosyl)-L-seryl-[protein] + GDP + H(+) [RHEA:63644]
Member: polyprenal reductase (EC 1.3.1.94). Genes: LOC106742476 (A0A6P3WXR0), LOC106742596 (A0A6P3WYS6)
  a di-trans,poly-cis-dolichal + NADP(+) = a di-trans,poly-cis-polyprenal + NADPH + H(+) [RHEA:80727]
Other members. Genes: LOC106741075 (A0A6P3WQ57), LOC106741312 (A0A6P3WRA2), LOC106741823 (A0A6P3WVK1), LOC106742159 (A0A6P3WXG7), LOC106742524 (A0A6P3WY05), LOC106743368 (A0A6P3X2Q1), LOC106743626 (A0A6P3X443), LOC106743948 (A0A6P3X650), LOC106744784 (A0A6P3XBN0), LOC106744824 (A0A6P3XBT6), LOC106745142 (A0A6P3XCA5), LOC106745152 (A0A6P3XCB8), LOC106746754 (A0A6P3XLC2), LOC106747702 (A0A6P3XSV6), LOC106749178 (A0A6P3XZ80), LOC106748910 (A0A6P3XZA6), LOC106749635 (A0A6P3Y3G1), LOC106750329 (A0A6P3Y6Y7), LOC106751387 (A0A6P3Y9P9), LOC106751791 (A0A6P3YDA7), LOC106752189 (A0A6P3YHC4)
